Organism: Nothoprocta pentlandii. Proteins placed by automatic annotation (unreviewed entries).

Other members. Genes: Acac (NOTPEN_R00241, A0A7K6ZP32), Acacb (NOTPEN_R07639, A0A7K7A7R8)

Pathway: malonyl-CoA biosynthesis (lipid metabolism) in Nothoprocta pentlandii.
